LPS core biosynthesis in Vibrio tapetis subsp. tapetis

Class: Bacterial outer membrane biogenesis. Proteins placed by automatic annotation (unreviewed entries).

Member: D-glycero-beta-D-manno-heptose-7-phosphate kinase (EC 2.7.1.167); D-glycero-beta-D-manno-heptose 1-phosphate adenylyltransferase (EC 2.7.7.70). Genes: rfaE (VTAP4600_A0205, A0A2N8Z8F5)
  D-glycero-beta-D-manno-heptose 7-phosphate + ATP = D-glycero-beta-D-manno-heptose 1,7-bisphosphate + ADP + H(+) [RHEA:27473]
  D-glycero-beta-D-manno-heptose 1-phosphate + ATP + H(+) = ADP-D-glycero-beta-D-manno-heptose + diphosphate [RHEA:27465]
Member: lipid IVA 3-deoxy-D-manno-octulosonic acid transferase (EC 2.4.99.12). Genes: kdtA (VTAP4600_A3066, A0A2N8ZGJ5)
  lipid IVA (E. coli) + CMP-3-deoxy-beta-D-manno-octulosonate = alpha-Kdo-(2->6)-lipid IVA (E. coli) + CMP + H(+) [RHEA:28066]
Member: 3-deoxy-D-manno-octulosonic acid kinase (EC 2.7.1.166). Genes: kdkA (VTAP4600_A3101, A0A2N8ZGQ5)
  an alpha-Kdo-(2->6)-lipid IVA + ATP = a 4-O-phospho-alpha-Kdo-(2->6)-lipid IVA + ADP + H(+) [RHEA:74271]
